L-phenylalanine biosynthesis in Allofrancisella guangzhouensis

Class: Amino-acid biosynthesis. Proteins placed by automatic annotation (unreviewed entries).

Sub-pathway: phenylpyruvate from prephenate
Step 1 of 1: prephenate dehydratase (EC 4.2.1.51). Genes: pheA (SD28_04180, A0A0A8E4D9)
  prephenate + H(+) = 3-phenylpyruvate + CO2 + H2O [RHEA:21648]
